Lipoprotein metabolism

Organism: Saccharomyces cerevisiae
Source: Reactome R-SCE-174824; GO: plasma lipoprotein particle organization (GO:0071827)

Inferred computationally, by protein orthology, from the curated human pathway; names of forms and residue numbers follow that pathway's proteins.

Parent pathway: Transport of small molecules
Child pathways:
- Plasma lipoprotein clearance
- Plasma lipoprotein remodeling

Participating genes (sub-pathways included) (15): 6744, 7343, APL1, APL2, APL3, APM4, APS2, CHC1, CLC1, NCR1, NPC2, PRB1, RRT12, YJR098C, YSP3